cysteine metabolic pathway
Mus musculus, Rat Genome Database Pathway Ontology annotations

Those metabolic reactions involved in the synthesis, utilization and/or degradation of cysteine, a non-essential amino acid that could be essential in certain cases. Its side chain contains a sulfhydryl group that is readily oxidized to form the cystine dimer covalently linked by a disulfide bond.

Identifier: PW:0000049
Parent terms: is a hydrophilic amino acid metabolic pathway
Evidence codes: ISO sequence orthology

Genes annotated directly: ISO from SMPDB (8):
- Cars1 (cysteinyl-tRNA synthetase 1)
- Cdo1 (cysteine dioxygenase 1, cytosolic)
- Cth (cystathionine gamma lyase)
- Ctns (cystinosis, nephropathic)
- Gclc (glutamate-cysteine ligase, catalytic subunit)
- Gclm (glutamate-cysteine ligase, modifier subunit)
- Got1 (glutamic-oxaloacetic transaminase 1, soluble)
- Mpst (mercaptopyruvate sulfurtransferase)
